Pathway: Spliceosome - Acinonyx jubatus (cheetah) (part 1 of 2)
KEGG pathway aju03040
Organism: Acinonyx jubatus (cheetah) (Eukaryotes > Animals > Mammals > Carnivora)
Derived from the reference map by orthology, which does not show that the pathway is active here.
Class: Genetic Information Processing > Transcription

After transcription, eukaryotic mRNA precursors contain protein-coding exons and noncoding introns. In the following splicing, introns are excised and exons are joined by a macromolecular complex, the spliceosome. The standard spliceosome is made up of five small nuclear ribonucleoproteins (snRNPs), U1, U2, U4, U5, and U6 snRNPs, and several spliceosome-associated proteins (SAPs). Spliceosomes are not a simple stable complex, but a dynamic family of particles that assemble on the mRNA precursor and help fold it into a conformation that allows transesterification to proceed. Various spliceosome forms (e.g. A-, B- and C-complexes) have been identified.

Genes
* 106969436: LOW QUALITY PROTEIN: heat shock cognate 71 kDa protein-like [K03283]
* HSPA8 (106976665): heat shock cognate 71 kDa protein [K03283]
* 106977935: LOW QUALITY PROTEIN: heat shock cognate 71 kDa protein-like [K03283]
* 106983502: heat shock 70 kDa protein 1 [K03283]
* 106983975: heat shock 70 kDa protein 1-like [K03283]
* 128315663: heat shock 70 kDa protein 1 [K03283]
* SNW1 (106974389): SNW domain-containing protein 1 [K06063]
* PPIE (106988993): peptidyl-prolyl cis-trans isomerase E isoform X1 [K09564; EC 5.2.1.8]
* PPIH (106970201): peptidyl-prolyl cis-trans isomerase H isoform X1 [K09567; EC 5.2.1.8]
* PRPF19 (106977891): pre-mRNA-processing factor 19 [K10599; EC 2.3.2.27]
* SNRPB (106986042): small nuclear ribonucleoprotein-associated proteins B and B' isoform X1 [K11086]
* SNRPD1 (106970034): small nuclear ribonucleoprotein Sm D1 isoform X1 [K11087]
* SNRPD3 (106979682): small nuclear ribonucleoprotein Sm D3 [K11088]
* 128314221: small nuclear ribonucleoprotein Sm D3-like [K11088]
* SNRPA (106979638): U1 small nuclear ribonucleoprotein A [K11091]
* SNRPA1 (106972093): U2 small nuclear ribonucleoprotein A' [K11092]
* SNRNP70 (106988682): U1 small nuclear ribonucleoprotein 70 kDa isoform X1 [K11093]
* SNRPB2 (106967041): U2 small nuclear ribonucleoprotein B'' [K11094]
* SNRPC (106976090): U1 small nuclear ribonucleoprotein C [K11095]
* 106980787: U1 small nuclear ribonucleoprotein C-like [K11095]
* 106982468: LOW QUALITY PROTEIN: U1 small nuclear ribonucleoprotein C-like [K11095]
* SNRPD2 (106973642): small nuclear ribonucleoprotein Sm D2 [K11096]
* SNRPE (106972899): small nuclear ribonucleoprotein E isoform X9 [K11097]
* SNRPF (106973428): small nuclear ribonucleoprotein F [K11098]
* SNRPG (106967710): small nuclear ribonucleoprotein G [K11099]
* 106978208: small nuclear ribonucleoprotein G-like [K11099]
* 106985069: small nuclear ribonucleoprotein G-like [K11099]
* 106987514: small nuclear ribonucleoprotein G-like [K11099]
* 113601097: small nuclear ribonucleoprotein G-like [K11099]
* 128311004: small nuclear ribonucleoprotein G-like [K11099]
* SART1 (106971128): U4/U6.U5 tri-snRNP-associated protein 1 isoform X1 [K11984]
* LSM2 (106983974): U6 snRNA-associated Sm-like protein LSm2 [K12621]
* 106969486: U6 snRNA-associated Sm-like protein LSm3 [K12622]
* LSM3 (106978680): U6 snRNA-associated Sm-like protein LSm3 [K12622]
* LSM4 (106969085): U6 snRNA-associated Sm-like protein LSm4 isoform X1 [K12623]
* LSM5 (106968662): U6 snRNA-associated Sm-like protein LSm5 [K12624]
* LSM6 (106983392): U6 snRNA-associated Sm-like protein LSm6 [K12625]
* LSM7 (106983736): U6 snRNA-associated Sm-like protein LSm7 [K12626]
* LSM8 (106970663): LSM8 homolog, U6 small nuclear RNA associated [K12627]
* PRPF4 (106978338): U4/U6 small nuclear ribonucleoprotein Prp4 isoform X1 [K12662]
* PPIL1 (106972796): peptidyl-prolyl cis-trans isomerase-like 1 [K12733; EC 5.2.1.8]
* 106978860: heterogeneous nuclear ribonucleoprotein A3-like [K12741]
* HNRNPA3 (106988148): heterogeneous nuclear ribonucleoprotein A3 isoform X1 [K12741]
* HNRNPA1 (106989326): heterogeneous nuclear ribonucleoprotein A1 isoform X1 [K12741]
* DDX46 (106989155): probable ATP-dependent RNA helicase DDX46 [K12811; EC 5.6.2.7]
* 113597472: LOW QUALITY PROTEIN: probable ATP-dependent RNA helicase DDX46 [K12811; EC 5.6.2.7]
* 106973992: LOW QUALITY PROTEIN: spliceosome RNA helicase DDX39B-like [K12812; EC 5.6.2.7]
* DDX39B (106975939): spliceosome RNA helicase DDX39B [K12812; EC 5.6.2.7]
* DHX16 (106966608): pre-mRNA-splicing factor ATP-dependent RNA helicase DHX16 isoform X1 [K12813; EC 5.6.2.6]
* DHX38 (106989119): pre-mRNA-splicing factor ATP-dependent RNA helicase PRP16 [K12815; EC 5.6.2.6]
* CDC40 (106968897): pre-mRNA-processing factor 17 [K12816]
* PRPF18 (106971021): pre-mRNA-splicing factor 18 isoform X1 [K12817]
* DHX8 (106988356): ATP-dependent RNA helicase DHX8 [K12818; EC 5.6.2.6]
* SLU7 (106967610): pre-mRNA-splicing factor SLU7 [K12819]
* DHX15 (106975111): ATP-dependent RNA helicase DHX15 isoform X1 [K12820; EC 5.6.2.6]
* PRPF40B (106969277): pre-mRNA-processing factor 40 homolog B isoform X1 [K12821]
* PRPF40A (106976062): pre-mRNA-processing factor 40 homolog A isoform X1 [K12821]
* RBM25 (106974448): RNA-binding protein 25 isoform X1 [K12822]
* DDX5 (106975324): probable ATP-dependent RNA helicase DDX5 isoform X1 [K12823; EC 5.6.2.7]
* TCERG1 (106984953): transcription elongation regulator 1 isoform X2 [K12824]
* SF3A1 (106983304): splicing factor 3A subunit 1 [K12825]
* SF3A2 (106983729): splicing factor 3A subunit 2 isoform X1 [K12826]
* SF3A3 (106973266): splicing factor 3A subunit 3 [K12827]
* SF3B1 (106979985): splicing factor 3B subunit 1 isoform X2 [K12828]
* SF3B2 (106971126): splicing factor 3B subunit 2 isoform X1 [K12829]
* SF3B3 (106983759): splicing factor 3B subunit 3 [K12830]
* SF3B4 (106986660): splicing factor 3B subunit 4 isoform X1 [K12831]
* SF3B5 (106965787): splicing factor 3B subunit 5 [K12832]
* SF3B6 (106986721): splicing factor 3B subunit 6 [K12833]
* PHF5A (106979903): PHD finger-like domain-containing protein 5A [K12834]
* DDX42 (106978691): ATP-dependent RNA helicase DDX42 isoform X1 [K12835; EC 5.6.2.7]
* U2AF1L4 (106974696): splicing factor U2AF 26 kDa subunit isoform X1 [K12836]
* U2AF1 (106985646): splicing factor U2AF 35 kDa subunit isoform X1 [K12836]
* U2AF2 (106980891): splicing factor U2AF 65 kDa subunit isoform X1 [K12837]
* PUF60 (106975025): poly(U)-binding-splicing factor PUF60 isoform X1 [K12838]
* SMNDC1 (106984768): survival of motor neuron-related-splicing factor 30 isoform X1 [K12839]
* RBM17 (106982346): splicing factor 45 isoform X1 [K12840]
* CHERP (106985913): calcium homeostasis endoplasmic reticulum protein isoform X1 [K12841]
* U2SURP (106986084): U2 snRNP-associated SURP motif-containing protein isoform X3 [K12842]
* PRPF3 (106986671): U4/U6 small nuclear ribonucleoprotein Prp3 isoform X1 [K12843]
* PRPF31 (106980907): U4/U6 small nuclear ribonucleoprotein Prp31 [K12844]
* SNU13 (106979937): NHP2-like protein 1 isoform X2 [K12845]
* SNRNP27 (106967761): U4/U6.U5 small nuclear ribonucleoprotein 27 kDa protein [K12846]
* USP39 (106978220): U4/U6.U5 tri-snRNP-associated protein 2 [K12847]
* ZMAT2 (106967501): zinc finger matrin-type protein 2 [K12848]
* PRPF38A (106986686): pre-mRNA-splicing factor 38A isoform X1 [K12849]
* PRPF38B (106977539): pre-mRNA-splicing factor 38B [K12850]
* EFTUD2 (106988155): 116 kDa U5 small nuclear ribonucleoprotein component [K12852]
* SNRNP200 (106976050): U5 small nuclear ribonucleoprotein 200 kDa helicase [K12854; EC 5.6.2.6]
* PRPF6 (106973695): pre-mRNA-processing factor 6 [K12855]
* PRPF8 (106983205): pre-mRNA-processing-splicing factor 8 [K12856]
* SNRNP40 (106981658): U5 small nuclear ribonucleoprotein 40 kDa protein [K12857]
* DDX23 (106969295): probable ATP-dependent RNA helicase DDX23 [K12858; EC 5.6.2.7]
* TXNL4A (106973142): thioredoxin-like protein 4A isoform X2 [K12859]
* CDC5L (106974008): cell division cycle 5-like protein [K12860]
* BCAS2 (106969598): pre-mRNA-splicing factor SPF27 isoform X1 [K12861]
* PLRG1 (106982464): pleiotropic regulator 1 isoform X1 [K12862]
* 106970256: spliceosome-associated protein CWC15 homolog [K12863]
* CWC15 (106986973): spliceosome-associated protein CWC15 homolog [K12863]
* CTNNBL1 (106974505): beta-catenin-like protein 1 isoform X1 [K12864]
* PQBP1 (106989014): polyglutamine-binding protein 1 [K12865]
* WBP11 (106965665): WW domain-binding protein 11 [K12866]
* XAB2 (106970794): pre-mRNA-splicing factor SYF1 [K12867]
* 106977584: pre-mRNA-splicing factor SYF2 isoform X1 [K12868]
* SYF2 (106977632): pre-mRNA-splicing factor SYF2 [K12868]
* CRNKL1 (106973934): crooked neck-like protein 1 [K12869]
* ISY1 (106977710): pre-mRNA-splicing factor ISY1 homolog [K12870]
* CCDC12 (106969035): coiled-coil domain-containing protein 12 isoform X1 [K12871]
* RBM22 (106985384): pre-mRNA-splicing factor RBM22 [K12872]
* BUD31 (106981207): protein BUD31 homolog [K12873]
* AQR (106969883): RNA helicase aquarius [K12874]
* ACIN1 (106988222): apoptotic chromatin condensation inducer in the nucleus isoform X1 [K12875]
* RBM8A (106986060): RNA-binding protein 8A isoform X1 [K12876]
* MAGOHB (106965637): protein mago nashi homolog 2 isoform X1 [K12877]
* MAGOH (106975084): protein mago nashi homolog [K12877]
* THOC1 (106970028): THO complex subunit 1 [K12878]
* THOC2 (106972823): THO complex subunit 2 isoform X6 [K12879]
* THOC3 (106975359): THO complex subunit 3 isoform X1 [K12880]
* ALYREF (106986304): THO complex subunit 4 [K12881]
* NCBP1 (106981269): nuclear cap-binding protein subunit 1 isoform X1 [K12882]
* HNRNPC (106971416): heterogeneous nuclear ribonucleoproteins C1/C2 isoform X1 [K12884]
* RBMX (106967443): RNA-binding motif protein, X chromosome isoform X1 [K12885]
* HNRNPK (106978574): heterogeneous nuclear ribonucleoprotein K isoform X1 [K12886]
* HNRNPM (106970810): heterogeneous nuclear ribonucleoprotein M isoform X1 [K12887]
* HNRNPU (106968634): heterogeneous nuclear ribonucleoprotein U isoform X1 [K12888]
* PCBP1 (106967706): poly(rC)-binding protein 1 [K12889]
* SRSF1 (106989939): serine/arginine-rich splicing factor 1 isoform X1 [K12890]
* SRSF2 (106988361): serine/arginine-rich splicing factor 2 [K12891]
* SRSF3 (106972798): serine/arginine-rich splicing factor 3 [K12892]
* SRSF4 (106970374): serine/arginine-rich splicing factor 4 [K12893]
* SRSF5 (106974470): serine/arginine-rich splicing factor 5 isoform X1 [K12893]
* SRSF6 (113602547): serine/arginine-rich splicing factor 6 [K12893]
* SRSF7 (106978982): serine/arginine-rich splicing factor 7 isoform X1 [K12896]
* TRA2B (106967992): transformer-2 protein homolog beta isoform X1 [K12897]
* TRA2A (106982393): transformer-2 protein homolog alpha [K12897]
* SRSF10 (106977591): serine/arginine-rich splicing factor 10 isoform X3 [K12900]
* EIF4A3 (106981878): eukaryotic initiation factor 4A-III [K13025; EC 5.6.2.7]
* SF1 (106981710): splicing factor 1 isoform X3 [K13095]
* FUS (106979119): RNA-binding protein FUS isoform X1 [K13098]
* GPKOW (106989016): G-patch domain and KOW motifs-containing protein [K13101]
* BUD13 (106966384): BUD13 homolog isoform X1 [K13106]
* RBMX2 (106981589): RNA-binding motif protein, X-linked 2 [K13107]
* SNIP1 (106973258): smad nuclear-interacting protein 1 [K13108]
* THOC5 (106985458): THO complex subunit 5 homolog isoform X1 [K13174]
* THOC6 (106978781): THO complex subunit 6 homolog isoform X1 [K13175]
* THOC7 (106968827): THO complex subunit 7 homolog isoform X1 [K13176]
* 113592562: U1 spliceosomal RNA [K14276]
* 113592740: U1 spliceosomal RNA [K14276]
* 113592742: U1 spliceosomal RNA [K14276]
* 113592773: U1 spliceosomal RNA [K14276]
* 113592785: U1 spliceosomal RNA [K14276]
* 113593262: U1 spliceosomal RNA [K14276]
* 113593263: U1 spliceosomal RNA [K14276]
* 113593831: U1 spliceosomal RNA [K14276]
* 113593989: U1 spliceosomal RNA [K14276]
* 113594613: U1 spliceosomal RNA [K14276]
* 113594857: U1 spliceosomal RNA [K14276]
* 113594882: U1 spliceosomal RNA [K14276]
* 113594903: U1 spliceosomal RNA [K14276]
* 113595029: U1 spliceosomal RNA [K14276]
* 113595382: U1 spliceosomal RNA [K14276]
* 113595383: U1 spliceosomal RNA [K14276]
* 113595688: U1 spliceosomal RNA [K14276]
* 113596806: U1 spliceosomal RNA [K14276]
* 113597110: U1 spliceosomal RNA [K14276]
* 113597126: U1 spliceosomal RNA [K14276]
* 113597187: U1 spliceosomal RNA [K14276]
* 113597262: U1 spliceosomal RNA [K14276]
* 113597478: U1 spliceosomal RNA [K14276]
* 113597778: U1 spliceosomal RNA [K14276]
* 113598391: U1 spliceosomal RNA [K14276]
* 113598392: U1 spliceosomal RNA [K14276]
* 113598393: U1 spliceosomal RNA [K14276]
* 113599687: U1 spliceosomal RNA [K14276]
* 113599698: U1 spliceosomal RNA [K14276]
* 113599703: U1 spliceosomal RNA [K14276]
* 113600043: U1 spliceosomal RNA [K14276]
* 113600044: U1 spliceosomal RNA [K14276]
* 113600405: U1 spliceosomal RNA [K14276]
* 113601622: U1 spliceosomal RNA [K14276]
* 113601633: U1 spliceosomal RNA [K14276]
* 113601644: U1 spliceosomal RNA [K14276]
* 113602066: U1 spliceosomal RNA [K14276]
* 113602077: U1 spliceosomal RNA [K14276]
* 113602153: U1 spliceosomal RNA [K14276]
* 113602371: U1 spliceosomal RNA [K14276]
* 113602923: U1 spliceosomal RNA [K14276]
* 113602924: U1 spliceosomal RNA [K14276]
* 113602925: U1 spliceosomal RNA [K14276]
* 113602926: U1 spliceosomal RNA [K14276]
* 113603197: U1 spliceosomal RNA [K14276]
* 113603517: U1 spliceosomal RNA [K14276]
* 113603998: U1 spliceosomal RNA [K14276]
* 113603999: U1 spliceosomal RNA [K14276]
* 113604606: U1 spliceosomal RNA [K14276]
* 113604739: U1 spliceosomal RNA [K14276]
* 128314174: U1 spliceosomal RNA [K14276]
* 128316225: U1 spliceosomal RNA [K14276]
* 128316226: U1 spliceosomal RNA [K14276]
* 128316228: U1 spliceosomal RNA [K14276]
* 128316230: U1 spliceosomal RNA [K14276]
* 113592744: U2 spliceosomal RNA [K14277]
* 113593101: U2 spliceosomal RNA [K14277]
* 113593842: U2 spliceosomal RNA [K14277]
* 113594925: U2 spliceosomal RNA [K14277]
* 113594928: U2 spliceosomal RNA [K14277]
* 113595547: U2 spliceosomal RNA [K14277]
* 113595695: U2 spliceosomal RNA [K14277]
* 113596421: U2 spliceosomal RNA [K14277]
* 113596614: U2 spliceosomal RNA [K14277]
* 113596629: U2 spliceosomal RNA [K14277]
* 113596729: U2 spliceosomal RNA [K14277]
* 113597107: U2 spliceosomal RNA [K14277]
* 113597367: U2 spliceosomal RNA [K14277]
* 113597368: U2 spliceosomal RNA [K14277]
* 113597369: U2 spliceosomal RNA [K14277]
* 113597370: U2 spliceosomal RNA [K14277]
* 113597755: U2 spliceosomal RNA [K14277]
* 113598395: U2 spliceosomal RNA [K14277]
* 113598397: U2 spliceosomal RNA [K14277]
* 113598400: U2 spliceosomal RNA [K14277]
* 113598402: U2 spliceosomal RNA [K14277]
* 113599705: U2 spliceosomal RNA [K14277]
* 113599708: U2 spliceosomal RNA [K14277]
* 113600701: U2 spliceosomal RNA [K14277]
* 113600979: U2 spliceosomal RNA [K14277]
* 113600981: U2 spliceosomal RNA [K14277]
* 113601175: U2 spliceosomal RNA [K14277]
* 113601655: U2 spliceosomal RNA [K14277]
* 113602088: U2 spliceosomal RNA [K14277]
* 113602099: U2 spliceosomal RNA [K14277]
* 113602373: U2 spliceosomal RNA [K14277]
* 113602634: U2 spliceosomal RNA [K14277]
* 113603101: U2 spliceosomal RNA [K14277]
* 113603115: U2 spliceosomal RNA [K14277]
* 113603743: U2 spliceosomal RNA [K14277]
* 113603745: U2 spliceosomal RNA [K14277]
* 113604583: U2 spliceosomal RNA [K14277]
* 113604585: U2 spliceosomal RNA [K14277]
* 113604837: U2 spliceosomal RNA [K14277]
* 128313555: U2 spliceosomal RNA [K14277]
* 128313556: U2 spliceosomal RNA [K14277]
* 128313557: U2 spliceosomal RNA [K14277]
* 128313558: U2 spliceosomal RNA [K14277]
* 128313559: U2 spliceosomal RNA [K14277]
* 128315404: U2 spliceosomal RNA [K14277]
* 113592751: U4 spliceosomal RNA [K14278]
* 113593629: U4 spliceosomal RNA [K14278]
* 113594441: U4 spliceosomal RNA [K14278]
* 113594948: U4 spliceosomal RNA [K14278]
* 113595183: U4 spliceosomal RNA [K14278]
* 113595200: U4 spliceosomal RNA [K14278]
* 113595904: U4 spliceosomal RNA [K14278]
* 113596164: U4 spliceosomal RNA [K14278]
* 113596165: U4 spliceosomal RNA [K14278]
* 113597061: U4 spliceosomal RNA [K14278]
* 113597381: U4 spliceosomal RNA [K14278]
* 113597452: U4 spliceosomal RNA [K14278]
* 113597458: U4 spliceosomal RNA [K14278]
* 113597762: U4 spliceosomal RNA [K14278]
* 113598410: U4 spliceosomal RNA [K14278]
* 113599015: U4 spliceosomal RNA [K14278]
* 113599715: U4 spliceosomal RNA [K14278]
* 113599716: U4 spliceosomal RNA [K14278]
* 113600703: U4 spliceosomal RNA [K14278]
* 113600998: U4 spliceosomal RNA [K14278]
* 113601004: U4 spliceosomal RNA [K14278]
* 113602125: U4 spliceosomal RNA [K14278]
* 113602130: U4 spliceosomal RNA [K14278]
* 113602941: U4 spliceosomal RNA [K14278]
* 113603082: U4 spliceosomal RNA [K14278]
* 113603139: U4 spliceosomal RNA [K14278]
* 113603750: U4 spliceosomal RNA [K14278]
* 113604001: U4 spliceosomal RNA [K14278]
* 128311058: U4 spliceosomal RNA [K14278]
* 113592914: U5 spliceosomal RNA [K14279]
* 113593491: U5 spliceosomal RNA [K14279]
* 113596615: U5 spliceosomal RNA [K14279]
* 113597510: U5 spliceosomal RNA [K14279]
* 113599722: U5 spliceosomal RNA [K14279]
* 113599723: U5 spliceosomal RNA [K14279]
* 113599724: U5 spliceosomal RNA [K14279]
* 113600414: U5 spliceosomal RNA [K14279]
* 113601013: U5 spliceosomal RNA [K14279]
* 113601016: U5 spliceosomal RNA [K14279]
* 113601018: U5 spliceosomal RNA [K14279]
* 113602132: U5 spliceosomal RNA [K14279]
* 113602133: U5 spliceosomal RNA [K14279]
* 113602135: U5 spliceosomal RNA [K14279]
* 113602376: U5 spliceosomal RNA [K14279]
* 113604003: U5 spliceosomal RNA [K14279]
* 113592536: U6 spliceosomal RNA [K14280]
* 113592537: U6 spliceosomal RNA [K14280]
* 113592538: U6 spliceosomal RNA [K14280]
* 113592540: U6 spliceosomal RNA [K14280]
* 113592541: U6 spliceosomal RNA [K14280]
* 113592542: U6 spliceosomal RNA [K14280]
* 113592543: U6 spliceosomal RNA [K14280]
* 113592544: U6 spliceosomal RNA [K14280]
* 113592545: U6 spliceosomal RNA [K14280]
* 113592546: U6 spliceosomal RNA [K14280]
* 113592547: U6 spliceosomal RNA [K14280]
* 113592548: U6 spliceosomal RNA [K14280]
* 113592549: U6 spliceosomal RNA [K14280]
* 113592550: U6 spliceosomal RNA [K14280]
* 113592551: U6 spliceosomal RNA [K14280]
* 113592753: U6 spliceosomal RNA [K14280]
* 113592754: U6 spliceosomal RNA [K14280]
* 113592755: U6 spliceosomal RNA [K14280]
* 113592756: U6 spliceosomal RNA [K14280]
* 113592757: U6 spliceosomal RNA [K14280]
* 113592758: U6 spliceosomal RNA [K14280]
* 113592759: U6 spliceosomal RNA [K14280]
* 113592760: U6 spliceosomal RNA [K14280]
* 113592762: U6 spliceosomal RNA [K14280]
* 113592763: U6 spliceosomal RNA [K14280]
* 113592764: U6 spliceosomal RNA [K14280]
* 113592765: U6 spliceosomal RNA [K14280]
* 113592768: U6 spliceosomal RNA [K14280]
* 113592772: U6 spliceosomal RNA [K14280]
* 113592915: U6 spliceosomal RNA [K14280]
* 113592916: U6 spliceosomal RNA [K14280]
* 113592917: U6 spliceosomal RNA [K14280]
* 113592918: U6 spliceosomal RNA [K14280]
* 113592919: U6 spliceosomal RNA [K14280]
* 113592920: U6 spliceosomal RNA [K14280]
* 113592921: U6 spliceosomal RNA [K14280]
* 113592923: U6 spliceosomal RNA [K14280]
* 113592924: U6 spliceosomal RNA [K14280]
* 113592925: U6 spliceosomal RNA [K14280]
* 113592926: U6 spliceosomal RNA [K14280]
* 113592927: U6 spliceosomal RNA [K14280]
* 113593107: U6 spliceosomal RNA [K14280]
* 113593108: U6 spliceosomal RNA [K14280]
* 113593109: U6 spliceosomal RNA [K14280]
* 113593110: U6 spliceosomal RNA [K14280]
* 113593111: U6 spliceosomal RNA [K14280]
* 113593112: U6 spliceosomal RNA [K14280]
* 113593113: U6 spliceosomal RNA [K14280]
* 113593114: U6 spliceosomal RNA [K14280]
* 113593116: U6 spliceosomal RNA [K14280]
* 113593117: U6 spliceosomal RNA [K14280]
* 113593118: U6 spliceosomal RNA [K14280]
* 113593119: U6 spliceosomal RNA [K14280]
* 113593269: U6 spliceosomal RNA [K14280]
* 113593270: U6 spliceosomal RNA [K14280]
* 113593271: U6 spliceosomal RNA [K14280]
* 113593272: U6 spliceosomal RNA [K14280]
* 113593273: U6 spliceosomal RNA [K14280]
* 113593274: U6 spliceosomal RNA [K14280]
* 113593275: U6 spliceosomal RNA [K14280]
* 113593277: U6 spliceosomal RNA [K14280]
* 113593278: U6 spliceosomal RNA [K14280]
* 113593279: U6 spliceosomal RNA [K14280]
* 113593280: U6 spliceosomal RNA [K14280]
* 113593282: U6 spliceosomal RNA [K14280]
* 113593283: U6 spliceosomal RNA [K14280]
* 113593468: U6 spliceosomal RNA [K14280]
* 113593469: U6 spliceosomal RNA [K14280]
* 113593470: U6 spliceosomal RNA [K14280]
* 113593471: U6 spliceosomal RNA [K14280]
* 113593472: U6 spliceosomal RNA [K14280]
* 113593474: U6 spliceosomal RNA [K14280]
* 113593475: U6 spliceosomal RNA [K14280]
* 113593608: U6 spliceosomal RNA [K14280]
* 113593609: U6 spliceosomal RNA [K14280]
* 113593610: U6 spliceosomal RNA [K14280]
* 113593611: U6 spliceosomal RNA [K14280]
* 113593612: U6 spliceosomal RNA [K14280]
* 113593613: U6 spliceosomal RNA [K14280]
* 113593614: U6 spliceosomal RNA [K14280]
* 113593615: U6 spliceosomal RNA [K14280]
* 113593616: U6 spliceosomal RNA [K14280]
* 113593618: U6 spliceosomal RNA [K14280]
* 113593619: U6 spliceosomal RNA [K14280]
* 113593709: U6 spliceosomal RNA [K14280]
* 113593710: U6 spliceosomal RNA [K14280]
* 113593711: U6 spliceosomal RNA [K14280]
* 113593712: U6 spliceosomal RNA [K14280]
* 113593713: U6 spliceosomal RNA [K14280]
* 113593714: U6 spliceosomal RNA [K14280]
* 113593715: U6 spliceosomal RNA [K14280]
* 113593719: U6 spliceosomal RNA [K14280]
* 113593720: U6 spliceosomal RNA [K14280]
* 113593721: U6 spliceosomal RNA [K14280]
* 113593814: U6 spliceosomal RNA [K14280]
* 113593815: U6 spliceosomal RNA [K14280]
* 113593816: U6 spliceosomal RNA [K14280]
* 113593817: U6 spliceosomal RNA [K14280]
* 113593818: U6 spliceosomal RNA [K14280]
* 113593819: U6 spliceosomal RNA [K14280]
* 113593820: U6 spliceosomal RNA [K14280]
* 113593821: U6 spliceosomal RNA [K14280]
* 113593822: U6 spliceosomal RNA [K14280]
* 113593823: U6 spliceosomal RNA [K14280]
* 113593826: U6 spliceosomal RNA [K14280]
* 113593827: U6 spliceosomal RNA [K14280]
* 113593977: U6 spliceosomal RNA [K14280]
* 113593978: U6 spliceosomal RNA [K14280]
* 113593979: U6 spliceosomal RNA [K14280]
* 113593980: U6 spliceosomal RNA [K14280]
* 113593981: U6 spliceosomal RNA [K14280]
* 113593982: U6 spliceosomal RNA [K14280]
* 113593983: U6 spliceosomal RNA [K14280]
* 113593984: U6 spliceosomal RNA [K14280]
* 113594173: U6 spliceosomal RNA [K14280]
* 113594174: U6 spliceosomal RNA [K14280]
* 113594175: U6 spliceosomal RNA [K14280]
* 113594176: U6 spliceosomal RNA [K14280]
* 113594177: U6 spliceosomal RNA [K14280]
* 113594178: U6 spliceosomal RNA [K14280]
* 113594179: U6 spliceosomal RNA [K14280]
* 113594180: U6 spliceosomal RNA [K14280]
* 113594187: U6 spliceosomal RNA [K14280]
* 113594296: U6 spliceosomal RNA [K14280]
* 113594297: U6 spliceosomal RNA [K14280]
* 113594298: U6 spliceosomal RNA [K14280]
* 113594299: U6 spliceosomal RNA [K14280]
* 113594300: U6 spliceosomal RNA [K14280]
* 113594306: U6 spliceosomal RNA [K14280]
* 113594307: U6 spliceosomal RNA [K14280]
* 113594442: U6 spliceosomal RNA [K14280]
* 113594443: U6 spliceosomal RNA [K14280]
* 113594444: U6 spliceosomal RNA [K14280]
* 113594445: U6 spliceosomal RNA [K14280]
* 113594446: U6 spliceosomal RNA [K14280]
* 113594447: U6 spliceosomal RNA [K14280]
* 113594448: U6 spliceosomal RNA [K14280]
* 113594450: U6 spliceosomal RNA [K14280]
* 113594452: U6 spliceosomal RNA [K14280]
* 113594453: U6 spliceosomal RNA [K14280]
* 113594455: U6 spliceosomal RNA [K14280]
* 113594456: U6 spliceosomal RNA [K14280]
* 113594599: U6 spliceosomal RNA [K14280]
* 113594600: U6 spliceosomal RNA [K14280]
* 113594601: U6 spliceosomal RNA [K14280]
* 113594602: U6 spliceosomal RNA [K14280]
* 113594603: U6 spliceosomal RNA [K14280]
* 113594605: U6 spliceosomal RNA [K14280]
* 113594606: U6 spliceosomal RNA [K14280]
* 113594607: U6 spliceosomal RNA [K14280]
* 113594608: U6 spliceosomal RNA [K14280]
* 113594671: U6 spliceosomal RNA [K14280]
* 113594672: U6 spliceosomal RNA [K14280]
* 113594673: U6 spliceosomal RNA [K14280]
* 113594678: U6 spliceosomal RNA [K14280]
* 113594679: U6 spliceosomal RNA [K14280]
* 113594767: U6 spliceosomal RNA [K14280]
* 113594768: U6 spliceosomal RNA [K14280]
* 113594775: U6 spliceosomal RNA [K14280]
* 113594776: U6 spliceosomal RNA [K14280]
* 113594777: U6 spliceosomal RNA [K14280]
* 113594778: U6 spliceosomal RNA [K14280]
* 113594819: U6 spliceosomal RNA [K14280]
* 113594826: U6 spliceosomal RNA [K14280]
* 113594829: U6 spliceosomal RNA [K14280]
* 113594830: U6 spliceosomal RNA [K14280]
* 113594831: U6 spliceosomal RNA [K14280]
* 113594832: U6 spliceosomal RNA [K14280]
* 113594833: U6 spliceosomal RNA [K14280]
* 113594834: U6 spliceosomal RNA [K14280]
* 113594837: U6 spliceosomal RNA [K14280]
* 113594839: U6 spliceosomal RNA [K14280]
* 113594843: U6 spliceosomal RNA [K14280]
* 113594847: U6 spliceosomal RNA [K14280]
* 113594852: U6 spliceosomal RNA [K14280]
* 113594859: U6 spliceosomal RNA [K14280]
* 113594860: U6 spliceosomal RNA [K14280]
* 113594864: U6 spliceosomal RNA [K14280]
* 113594867: U6 spliceosomal RNA [K14280]
* 113594871: U6 spliceosomal RNA [K14280]
* 113594872: U6 spliceosomal RNA [K14280]
* 113594874: U6 spliceosomal RNA [K14280]
* 113594878: U6 spliceosomal RNA [K14280]
* 113594880: U6 spliceosomal RNA [K14280]
* 113594883: U6 spliceosomal RNA [K14280]
* 113594954: U6 spliceosomal RNA [K14280]
* 113594957: U6 spliceosomal RNA [K14280]
* 113594958: U6 spliceosomal RNA [K14280]
* 113594961: U6 spliceosomal RNA [K14280]
* 113594962: U6 spliceosomal RNA [K14280]
* 113594964: U6 spliceosomal RNA [K14280]
* 113594965: U6 spliceosomal RNA [K14280]
* 113594966: U6 spliceosomal RNA [K14280]
* 113594969: U6 spliceosomal RNA [K14280]
* 113594972: U6 spliceosomal RNA [K14280]
* 113594974: U6 spliceosomal RNA [K14280]
* 113594976: U6 spliceosomal RNA [K14280]
* 113594980: U6 spliceosomal RNA [K14280]
* 113594985: U6 spliceosomal RNA [K14280]
* 113594995: U6 spliceosomal RNA [K14280]
* 113594998: U6 spliceosomal RNA [K14280]
* 113594999: U6 spliceosomal RNA [K14280]
* 113595001: U6 spliceosomal RNA [K14280]
* 113595002: U6 spliceosomal RNA [K14280]
* 113595004: U6 spliceosomal RNA [K14280]
* 113595005: U6 spliceosomal RNA [K14280]
* 113595006: U6 spliceosomal RNA [K14280]
* 113595008: U6 spliceosomal RNA [K14280]
* 113595010: U6 spliceosomal RNA [K14280]
* 113595011: U6 spliceosomal RNA [K14280]
* 113595030: U6 spliceosomal RNA [K14280]
* 113595032: U6 spliceosomal RNA [K14280]
* 113595185: U6 spliceosomal RNA [K14280]
* 113595186: U6 spliceosomal RNA [K14280]
* 113595187: U6 spliceosomal RNA [K14280]
* 113595188: U6 spliceosomal RNA [K14280]
* 113595189: U6 spliceosomal RNA [K14280]
* 113595191: U6 spliceosomal RNA [K14280]
* 113595192: U6 spliceosomal RNA [K14280]
* 113595273: U6 spliceosomal RNA [K14280]
* 113595277: U6 spliceosomal RNA [K14280]
* 113595278: U6 spliceosomal RNA [K14280]
* 113595279: U6 spliceosomal RNA [K14280]
* 113595377: U6 spliceosomal RNA [K14280]
* 113595378: U6 spliceosomal RNA [K14280]
* 113595379: U6 spliceosomal RNA [K14280]
* 113595385: U6 spliceosomal RNA [K14280]
* 113595532: U6 spliceosomal RNA [K14280]
* 113595534: U6 spliceosomal RNA [K14280]
* 113595535: U6 spliceosomal RNA [K14280]
* 113595537: U6 spliceosomal RNA [K14280]
* 113595689: U6 spliceosomal RNA [K14280]
* 113595690: U6 spliceosomal RNA [K14280]
* 113595691: U6 spliceosomal RNA [K14280]
* 113595692: U6 spliceosomal RNA [K14280]
* 113595693: U6 spliceosomal RNA [K14280]
* 113595698: U6 spliceosomal RNA [K14280]
* 113595804: U6 spliceosomal RNA [K14280]
* 113595855: U6 spliceosomal RNA [K14280]
* 113595856: U6 spliceosomal RNA [K14280]
* 113595857: U6 spliceosomal RNA [K14280]
* 113595858: U6 spliceosomal RNA [K14280]
* 113595895: U6 spliceosomal RNA [K14280]
* 113595896: U6 spliceosomal RNA [K14280]
* 113595905: U6 spliceosomal RNA [K14280]
* 113596015: U6 spliceosomal RNA [K14280]
* 113596097: U6 spliceosomal RNA [K14280]
* 113596098: U6 spliceosomal RNA [K14280]
* 113596100: U6 spliceosomal RNA [K14280]
* 113596105: U6 spliceosomal RNA [K14280]
* 113596106: U6 spliceosomal RNA [K14280]
* 113596107: U6 spliceosomal RNA [K14280]
* 113596153: U6 spliceosomal RNA [K14280]
* 113596154: U6 spliceosomal RNA [K14280]
* 113596155: U6 spliceosomal RNA [K14280]
* 113596157: U6 spliceosomal RNA [K14280]
* 113596158: U6 spliceosomal RNA [K14280]
* 113596159: U6 spliceosomal RNA [K14280]
* 113596160: U6 spliceosomal RNA [K14280]
* 113596161: U6 spliceosomal RNA [K14280]
